One subsystem of EMBL GEMs Legionella israelensis Bercovier 4, a genome-scale metabolic model of Legionella israelensis Bercovier 4: 127 reactions and 15 genes.
The model file names no subsystems; reactions are grouped by the subsystem or pathway that their identifiers have in BiGG, VMH, KEGG or MetaCyc, so a group may be only a fragment of its pathway.

reaction | equation | compartment | EC | gene rule | PMID
Acyl-(acyl carrier protein):phosphate acyltransferase (C12:0) | Dodecanoyl-ACP (n-C12:0ACP) + H+ + Phosphate → Acyl carrier protein + Dodecanoly-phosphate (n-C12:0) | cytosol | - | WP_058502352.1 and WP_058502356.1 | -
Acyl-phosphate:glycerol-3-phosphate acyltransferase (C12:0) | Dodecanoly-phosphate (n-C12:0) + Glycerol 3-phosphate → 1-dodecanoyl-sn-glycerol 3-phosphate + H+ + Phosphate | cytosol | - | WP_082636585.1 | -
1-tetradecanoyl-sn-glycerol 3-phosphate O-acyltransferase (n-C12:0) | 1-dodecanoyl-sn-glycerol 3-phosphate + Dodecanoyl-ACP (n-C12:0ACP) → Acyl carrier protein + 1,2-didodecanoyl-sn-glycerol 3-phosphate | cytosol | 2.3.1.51 | WP_058501602.1 | -
CDP-diacylglycerol synthetase (n-C12:0) | CTP + H+ + 1,2-didodecanoyl-sn-glycerol 3-phosphate → CDP-1,2-didodecanoylglycerol + Diphosphate | cytosol | 2.7.7.41 | WP_058502516.1 | -
Phosphatidylglycerol synthase (n-C12:0) | CDP-1,2-didodecanoylglycerol + Glycerol 3-phosphate → CMP + H+ + Phosphatidylglycerophosphate (didodecanoyl, n-C12:0) | cytosol | 2.7.8.5 | WP_058502669.1 or WP_058502683.1 | -
Phosphatidylglycerol phosphate phosphatase (n-C14:0) | H2O + Phosphatidylglycerophosphate (didodecanoyl, n-C12:0) → Phosphatidylglycerol (didodecanoyl, n-C12:0) + Phosphate | cytosol | 3.1.3.27 | WP_058500897.1 | -
Phosphatidylserine syntase (n-C12:0) | CDP-1,2-didodecanoylglycerol + L-Serine → CMP + H+ + Phosphatidylserine (didodecanoyl, n-C12:0) | cytosol | 2.7.8.8 | WP_058502932.1 | -
Phosphatidylserine decarboxylase (n-C12:0) | H+ + Phosphatidylserine (didodecanoyl, n-C12:0) → CO2 + Phosphatidylethanolamine (didodecanoyl, n-C12:0) | cytosol | 4.1.1.65 | WP_058503058.1 | -
Acylphosphatase (C12:0) | Dodecanoly-phosphate (n-C12:0) + H2O → Dodecanoate (n-C12:0) + 2 H+ + Phosphate | cytosol | - | WP_058502900.1 | -
Acyl-(acyl carrier protein):phosphate acyltransferase (C14:0) | H+ + Myristoyl-ACP (n-C14:0ACP) + Phosphate → Acyl carrier protein + Tetradecanoyl-phosphate (n-C14:0) | cytosol | - | WP_058502352.1 and WP_058502356.1 | -
Acyl-phosphate:glycerol-3-phosphate acyltransferase (C14:0) | Glycerol 3-phosphate + Tetradecanoyl-phosphate (n-C14:0) → 1-tetradecanoyl-sn-glycerol 3-phosphate + H+ + Phosphate | cytosol | - | WP_082636585.1 | -
1-tetradecanoyl-sn-glycerol 3-phosphate O-acyltransferase (n-C14:0) | 1-tetradecanoyl-sn-glycerol 3-phosphate + Myristoyl-ACP (n-C14:0ACP) → Acyl carrier protein + 1,2-ditetradecanoyl-sn-glycerol 3-phosphate | cytosol | 2.3.1.51 | WP_058501602.1 | -
CDP-diacylglycerol synthetase (n-C14:0) | CTP + H+ + 1,2-ditetradecanoyl-sn-glycerol 3-phosphate → CDP-1,2-ditetradecanoylglycerol + Diphosphate | cytosol | 2.7.7.41 | WP_058502516.1 | -
Phosphatidylglycerol synthase (n-C14:0) | CDP-1,2-ditetradecanoylglycerol + Glycerol 3-phosphate → CMP + H+ + Phosphatidylglycerophosphate (ditetradecanoyl, n-C14:0) | cytosol | - | WP_058502669.1 | -
Acylphosphatase (C14:0) | H2O + Tetradecanoyl-phosphate (n-C14:0) → 2 H+ + Phosphate + Tetradecanoate (n-C14:0) | cytosol | - | WP_058502900.1 | -
2-acyl-glycerophospho-ethanolamine acyltransferase (n-C14:0) | 2-Acyl-sn-glycero-3-phosphoethanolamine (n-C14:0) + ATP + Tetradecanoate (n-C14:0) → AMP + Phosphatidylethanolamine (ditetradecanoyl, n-C14:0) + Diphosphate | cytosol | - | WP_058501711.1 | -
2-acyl-glycerophospho-glycerol acyltransferase (n-C14:0) | 2-Acyl-sn-glycero-3-phosphoglycerol (n-C14:0) + ATP + Tetradecanoate (n-C14:0) → AMP + Phosphatidylglycerol (ditetradecanoyl, n-C14:0) + Diphosphate | cytosol | - | WP_058501711.1 | -
Acyl-(acyl carrier protein):phosphate acyltransferase (C14:1) | H+ + Phosphate + Cis-tetradec-7-enoyl-[acyl-carrier protein] (n-C14:1) → Acyl carrier protein + Tetradecanoyl-phosphate (n-C14:1) | cytosol | - | WP_058502352.1 and WP_058502356.1 | -
Acyl-phosphate:glycerol-3-phosphate acyltransferase (C14:1) | Glycerol 3-phosphate + Tetradecanoyl-phosphate (n-C14:1) → 1-tetradec-7-enoyl-sn-glycerol 3-phosphate + H+ + Phosphate | cytosol | - | WP_082636585.1 | -
1-tetradec-7-enoyl-sn-glycerol 3-phosphate O-acyltransferase (n-C14:1) | 1-tetradec-7-enoyl-sn-glycerol 3-phosphate + Cis-tetradec-7-enoyl-[acyl-carrier protein] (n-C14:1) → Acyl carrier protein + 1,2-ditetradec-7-enoyl-sn-glycerol 3-phosphate | cytosol | 2.3.1.51 | WP_058501602.1 | -
CDP-diacylglycerol synthetase (n-C14:1) | CTP + H+ + 1,2-ditetradec-7-enoyl-sn-glycerol 3-phosphate → CDP-1,2-ditetradec-7-enoylglycerol + Diphosphate | cytosol | 2.7.7.41 | WP_058502516.1 | -
Phosphatidylglycerol synthase (n-C14:1) | CDP-1,2-ditetradec-7-enoylglycerol + Glycerol 3-phosphate → CMP + H+ + Phosphatidylglycerophosphate (ditetradec-7-enoyl, n-C14:1) | cytosol | - | WP_058502669.1 | -
Acylphosphatase (C14:1) | H2O + Tetradecanoyl-phosphate (n-C14:1) → 2 H+ + Phosphate + Tetradecenoate (n-C14:1) | cytosol | - | WP_058502900.1 | -
2-acyl-glycerophospho-ethanolamine acyltransferase (n-C14:1) | 2-Acyl-sn-glycero-3-phosphoethanolamine (n-C14:1) + ATP + Tetradecenoate (n-C14:1) → AMP + Phosphatidylethanolamine (ditetradec-7-enoyl, n-C14:1) + Diphosphate | cytosol | - | WP_058501711.1 | -
2-acyl-glycerophospho-glycerol acyltransferase (n-C14:1) | 2-Acyl-sn-glycero-3-phosphoglycerol (n-C14:1) + ATP + Tetradecenoate (n-C14:1) → AMP + Phosphatidylglycerol (ditetradec-7-enoyl, n-C14:1) + Diphosphate | cytosol | - | WP_058501711.1 | -
Acyl-(acyl carrier protein):phosphate acyltransferase (C16:0) | H+ + Palmitoyl-ACP (n-C16:0ACP) + Phosphate → Acyl carrier protein + Hexadecanoyl-phosphate (n-C16:0) | cytosol | - | WP_058502352.1 and WP_058502356.1 | -
Acyl-phosphate:glycerol-3-phosphate acyltransferase (C16:0) | Glycerol 3-phosphate + Hexadecanoyl-phosphate (n-C16:0) → 1-hexadecanoyl-sn-glycerol 3-phosphate + H+ + Phosphate | cytosol | - | WP_082636585.1 | -
1-hexadecanoyl-sn-glycerol 3-phosphate O-acyltransferase (n-C16:0) | 1-hexadecanoyl-sn-glycerol 3-phosphate + Palmitoyl-ACP (n-C16:0ACP) → Acyl carrier protein + 1,2-dihexadecanoyl-sn-glycerol 3-phosphate | cytosol | 2.3.1.51 | WP_058501602.1 | -
CDP-diacylglycerol synthetase (n-C16:0) | CTP + H+ + 1,2-dihexadecanoyl-sn-glycerol 3-phosphate → CDP-1,2-dihexadecanoylglycerol + Diphosphate | cytosol | 2.7.7.41 | WP_058502516.1 | -
Phosphatidylglycerol synthase (n-C16:0) | CDP-1,2-dihexadecanoylglycerol + Glycerol 3-phosphate → CMP + H+ + Phosphatidylglycerophosphate (dihexadecanoyl, n-C16:0) | cytosol | 2.7.8.5 | WP_058502669.1 or WP_058502683.1 | -
Phosphatidylglycerol phosphate phosphatase (n-C16:0) | H2O + Phosphatidylglycerophosphate (dihexadecanoyl, n-C16:0) → Phosphatidylglycerol (dihexadecanoyl, n-C16:0) + Phosphate | cytosol | 3.1.3.27 | WP_058500897.1 | -
Phosphatidylserine syntase (n-C16:0) | CDP-1,2-dihexadecanoylglycerol + L-Serine → CMP + H+ + Phosphatidylserine (dihexadecanoyl, n-C16:0) | cytosol | 2.7.8.8 | WP_058502932.1 | -
Phosphatidylserine decarboxylase (n-C16:0) | H+ + Phosphatidylserine (dihexadecanoyl, n-C16:0) → CO2 + Phosphatidylethanolamine (dihexadecanoyl, n-C16:0) | cytosol | 4.1.1.65 | WP_058503058.1 | -
Acylphosphatase (C16:0) | H2O + Hexadecanoyl-phosphate (n-C16:0) → 2 H+ + Hexadecanoate (n-C16:0) + Phosphate | cytosol | - | WP_058502900.1 | -
2-acyl-glycerophospho-ethanolamine acyltransferase (n-C16:0) | 2-Acyl-sn-glycero-3-phosphoethanolamine (n-C16:0) + ATP + Hexadecanoate (n-C16:0) → AMP + Phosphatidylethanolamine (dihexadecanoyl, n-C16:0) + Diphosphate | cytosol | 2.3.1.40 | WP_058501711.1 | -
2-acyl-glycerophospho-glycerol acyltransferase (n-C16:0) | 2-Acyl-sn-glycero-3-phosphoglycerol (n-C16:0) + ATP + Hexadecanoate (n-C16:0) → AMP + Phosphatidylglycerol (dihexadecanoyl, n-C16:0) + Diphosphate | cytosol | - | WP_058501711.1 | -
Acyl-(acyl carrier protein):phosphate acyltransferase (C16:1) | H+ + Cis-hexadec-9-enoyl-[acyl-carrier protein] (n-C16:1) + Phosphate → Acyl carrier protein + Hexadecanoyl-phosphate (n-C16:1) | cytosol | - | WP_058502352.1 and WP_058502356.1 | -
Acyl-phosphate:glycerol-3-phosphate acyltransferase (C16:1) | Glycerol 3-phosphate + Hexadecanoyl-phosphate (n-C16:1) → 1-hexadec-9-enoyl-sn-glycerol 3-phosphate + H+ + Phosphate | cytosol | - | WP_082636585.1 | -
1-hexadec-7-enoyl-sn-glycerol 3-phosphate O-acyltransferase (n-C16:1) | 1-hexadec-9-enoyl-sn-glycerol 3-phosphate + Cis-hexadec-9-enoyl-[acyl-carrier protein] (n-C16:1) → Acyl carrier protein + 1,2-dihexadec-9-enoyl-sn-glycerol 3-phosphate | cytosol | 2.3.1.51 | WP_058501602.1 | -
CDP-diacylglycerol synthetase (n-C16:1) | CTP + H+ + 1,2-dihexadec-9-enoyl-sn-glycerol 3-phosphate → CDP-1,2-dihexadec-9-enoylglycerol + Diphosphate | cytosol | 2.7.7.41 | WP_058502516.1 | -
Phosphatidylglycerol synthase (n-C16:1) | CDP-1,2-dihexadec-9-enoylglycerol + Glycerol 3-phosphate → CMP + H+ + Phosphatidylglycerophosphate (dihexadec-9-enoyl, n-C16:1) | cytosol | 2.7.8.5 | WP_058502669.1 or WP_058502683.1 | -
Phosphatidylglycerol phosphate phosphatase (n-C16:1) | H2O + Phosphatidylglycerophosphate (dihexadec-9-enoyl, n-C16:1) → Phosphatidylglycerol (dihexadec-9-enoyl, n-C16:1) + Phosphate | cytosol | 3.1.3.27 | WP_058500897.1 | -
Phosphatidylserine syntase (n-C16:1) | CDP-1,2-dihexadec-9-enoylglycerol + L-Serine → CMP + H+ + Phosphatidylserine (dihexadec-9-enoyl, n-C16:1) | cytosol | 2.7.8.8 | WP_058502932.1 | -
Phosphatidylserine decarboxylase (n-C16:1) | H+ + Phosphatidylserine (dihexadec-9-enoyl, n-C16:1) → CO2 + Phosphatidylethanolamine (dihexadec-9enoyl, n-C16:1) | cytosol | 4.1.1.65 | WP_058503058.1 | -
Acylphosphatase (C16:1) | H2O + Hexadecanoyl-phosphate (n-C16:1) → 2 H+ + Hexadecenoate (n-C16:1) + Phosphate | cytosol | - | WP_058502900.1 | -
2-acyl-glycerophospho-glycerol acyltransferase (n-C16:1) | 2-Acyl-sn-glycero-3-phosphoglycerol (n-C16:1) + ATP + Hexadecenoate (n-C16:1) → AMP + Phosphatidylglycerol (dihexadec-9-enoyl, n-C16:1) + Diphosphate | cytosol | - | WP_058501711.1 | -
Acyl-(acyl carrier protein):phosphate acyltransferase (C18:0) | H+ + Octadecanoyl-ACP (n-C18:0ACP) + Phosphate → Acyl carrier protein + Octadecanoyl-phosphate (n-C18:0) | cytosol | - | WP_058502352.1 and WP_058502356.1 | -
Acyl-phosphate:glycerol-3-phosphate acyltransferase (C18:0) | Glycerol 3-phosphate + Octadecanoyl-phosphate (n-C18:0) → 1-octadecanoyl-sn-glycerol 3-phosphate + H+ + Phosphate | cytosol | - | WP_082636585.1 | -
1-octadecanoyl-sn-glycerol 3-phosphate O-acyltransferase (n-C18:0) | 1-octadecanoyl-sn-glycerol 3-phosphate + Octadecanoyl-ACP (n-C18:0ACP) → Acyl carrier protein + 1,2-dioctadecanoyl-sn-glycerol 3-phosphate | cytosol | 2.3.1.51 | WP_058501602.1 | -
CDP-diacylglycerol synthetase (n-C18:0) | CTP + H+ + 1,2-dioctadecanoyl-sn-glycerol 3-phosphate → CDP-1,2-dioctadecanoylglycerol + Diphosphate | cytosol | 2.7.7.41 | WP_058502516.1 | -
Phosphatidylglycerol synthase (n-C18:0) | CDP-1,2-dioctadecanoylglycerol + Glycerol 3-phosphate → CMP + H+ + Phosphatidylglycerophosphate (dioctadecanoyl, n-C18:0) | cytosol | 2.7.8.5 | WP_058502669.1 or WP_058502683.1 | -
Phosphatidylglycerol phosphate phosphatase (n-C18:0) | H2O + Phosphatidylglycerophosphate (dioctadecanoyl, n-C18:0) → Phosphatidylglycerol (dioctadecanoyl, n-C18:0) + Phosphate | cytosol | 3.1.3.27 | WP_058500897.1 | -
Phosphatidylserine syntase (n-C18:0) | CDP-1,2-dioctadecanoylglycerol + L-Serine → CMP + H+ + Phosphatidylserine (dioctadecanoyl, n-C18:0) | cytosol | 2.7.8.8 | WP_058502932.1 | -
Phosphatidylserine decarboxylase (n-C18:0) | H+ + Phosphatidylserine (dioctadecanoyl, n-C18:0) → CO2 + Phosphatidylethanolamine (dioctadecanoyl, n-C18:0) | cytosol | 4.1.1.65 | WP_058503058.1 | -
Acylphosphatase (C18:0) | H2O + Octadecanoyl-phosphate (n-C18:0) → 2 H+ + Octadecanoate (n-C18:0) + Phosphate | cytosol | - | WP_058502900.1 | -
2-acyl-glycerophospho-ethanolamine acyltransferase (n-C18:0) | 2-Acyl-sn-glycero-3-phosphoethanolamine (n-C18:0) + ATP + Octadecanoate (n-C18:0) → AMP + Phosphatidylethanolamine (dioctadecanoyl, n-C18:0) + Diphosphate | cytosol | 2.3.1.40 | WP_058501711.1 | -
2-acyl-glycerophospho-glycerol acyltransferase (n-C18:0) | 2-Acyl-sn-glycero-3-phosphoglycerol (n-C18:0) + ATP + Octadecanoate (n-C18:0) → AMP + Phosphatidylglycerol (dioctadecanoyl, n-C18:0) + Diphosphate | cytosol | - | WP_058501711.1 | -
Acyl-(acyl carrier protein):phosphate acyltransferase (C18:1) | H+ + Cis-octadec-11-enoyl-[acyl-carrier protein] (n-C18:1) + Phosphate → Acyl carrier protein + Octadecanoyl-phosphate (n-C18:1) | cytosol | - | WP_058502352.1 and WP_058502356.1 | -
Acyl-phosphate:glycerol-3-phosphate acyltransferase (C18:1) | Glycerol 3-phosphate + Octadecanoyl-phosphate (n-C18:1) → 1-octadec-11-enoyl-sn-glycerol 3-phosphate + H+ + Phosphate | cytosol | - | WP_082636585.1 | -
1-octadec-7-enoyl-sn-glycerol 3-phosphate O-acyltransferase (n-C18:1) | 1-octadec-11-enoyl-sn-glycerol 3-phosphate + Cis-octadec-11-enoyl-[acyl-carrier protein] (n-C18:1) → Acyl carrier protein + 1,2-dioctadec-11-enoyl-sn-glycerol 3-phosphate | cytosol | 2.3.1.51 | WP_058501602.1 | -
CDP-diacylglycerol synthetase (n-C18:1) | CTP + H+ + 1,2-dioctadec-11-enoyl-sn-glycerol 3-phosphate → CDP-1,2-dioctadec-11-enoylglycerol + Diphosphate | cytosol | 2.7.7.41 | WP_058502516.1 | -
Phosphatidylglycerol synthase (n-C18:1) | CDP-1,2-dioctadec-11-enoylglycerol + Glycerol 3-phosphate → CMP + H+ + Phosphatidylglycerophosphate (dioctadec-11-enoyl, n-C18:1) | cytosol | 2.7.8.5 | WP_058502669.1 or WP_058502683.1 | -
Phosphatidylglycerol phosphate phosphatase (n-C18:1) | H2O + Phosphatidylglycerophosphate (dioctadec-11-enoyl, n-C18:1) → Phosphatidylglycerol (dioctadec-11-enoyl, n-C18:1) + Phosphate | cytosol | 3.1.3.27 | WP_058500897.1 | -
Phosphatidylserine syntase (n-C18:1) | CDP-1,2-dioctadec-11-enoylglycerol + L-Serine → CMP + H+ + Phosphatidylserine (dioctadec-11-enoyl, n-C18:1) | cytosol | 2.7.8.8 | WP_058502932.1 | -
Phosphatidylserine decarboxylase (n-C18:1) | H+ + Phosphatidylserine (dioctadec-11-enoyl, n-C18:1) → CO2 + Phosphatidylethanolamine (dioctadec-11-enoyl, n-C18:1) | cytosol | 4.1.1.65 | WP_058503058.1 | -
Acylphosphatase (C18:1) | H2O + Octadecanoyl-phosphate (n-C18:1) → 2 H+ + Octadecenoate (n-C18:1) + Phosphate | cytosol | - | WP_058502900.1 | -
2-acyl-glycerophospho-glycerol acyltransferase (n-C18:1) | 2-Acyl-sn-glycero-3-phosphoglycerol (n-C18:1) + ATP + Octadecenoate (n-C18:1) → AMP + Phosphatidylglycerol (dioctadec-11-enoyl, n-C18:1) + Diphosphate | cytosol | - | WP_058501711.1 | -
Diacylglycerol kinase (n-C14:1) | 1,2-Diacyl-sn-glycerol (ditetradec-7-enoyl, n-C14:1) + ATP → ADP + H+ + 1,2-ditetradec-7-enoyl-sn-glycerol 3-phosphate | cytosol | - | - | -
Diacylglycerol kinase (n-C16:1) | 1,2-Diacyl-sn-glycerol (dihexadec-9-enoyl, n-C16:1) + ATP → ADP + H+ + 1,2-dihexadec-9-enoyl-sn-glycerol 3-phosphate | cytosol | - | - | -
Glycerol-3-phosphate dehydrogenase (NADP) | Dihydroxyacetone phosphate + H+ + NADPH → Glycerol 3-phosphate + NADP+ | cytosol | 1.1.1.94 | WP_058502697.1 | -
Glycerophosphodiester phosphodiesterase (Glycerophosphocholine) | Sn-Glycero-3-phosphocholine + H2O → Choline + Glycerol 3-phosphate + H+ | cytosol | 3.1.4.46 | WP_058502618.1 or WP_058503063.1 | -
Glycerophosphodiester phosphodiesterase (Glycerophosphoethanolamine) | Sn-Glycero-3-phosphoethanolamine + H2O → Ethanolamine + Glycerol 3-phosphate + H+ | cytosol | 3.1.4.46 | WP_058502618.1 or WP_058503063.1 | -
Glycerophosphodiester phosphodiesterase (Glycerophosphoserine) | Glycerophosphoserine + H2O → Glycerol 3-phosphate + H+ + L-Serine | cytosol | 3.1.4.46 | WP_058502618.1 | -
Glycerophosphodiester phosphodiesterase (Glycerophosphoglycerol) | Glycerophosphoglycerol + H2O → Glycerol + Glycerol 3-phosphate + H+ | cytosol | 3.1.4.46 | WP_058502618.1 | -
Glycerophosphodiester phosphodiesterase (Glycerophosphoinositol) | Sn-Glycero-3-phospho-1-inositol + H2O → Glycerol 3-phosphate + H+ + Myo-Inositol | cytosol | 3.1.4.44 | WP_058502618.1 | -
Phosphatidate phosphatase (periplasmic, n-C14:1) | H2O + 1,2-ditetradec-7-enoyl-sn-glycerol 3-phosphate → 1,2-Diacyl-sn-glycerol (ditetradec-7-enoyl, n-C14:1) + Phosphate | periplasm | - | - | -
Phosphatidate phosphatase (periplasmic, n-C16:1) | H2O + 1,2-dihexadec-9-enoyl-sn-glycerol 3-phosphate → 1,2-Diacyl-sn-glycerol (dihexadec-9-enoyl, n-C16:1) + Phosphate | periplasm | - | - | -
Phosphatidylglycerol phosphate phosphatase (periplasm, n-C14:0) | H2O + Phosphatidylglycerophosphate (didodecanoyl, n-C12:0) → Phosphatidylglycerol (didodecanoyl, n-C12:0) + Phosphate | periplasm | 3.1.3.27 | WP_058500897.1 | -
Phospholipase A2 (phosphatidylglycerol, n-C12:0) (periplasm) | H2O + Phosphatidylglycerol (didodecanoyl, n-C12:0) → 1-Acyl-sn-glycero-3-phosphoglycerol (n-C12:0) + Dodecanoate (n-C12:0) + H+ | periplasm | - | - | -
Lysophospholipase L1 (2-acylglycerophosphoglycerol, n-C12:0) (periplasm) | 1-Acyl-sn-glycero-3-phosphoglycerol (n-C12:0) + H2O → Dodecanoate (n-C12:0) + Glycerophosphoglycerol + H+ | periplasm | - | - | -
Phosphatidylglycerol phosphate phosphatase (periplasm, n-C14:0) | H2O + Phosphatidylglycerophosphate (ditetradecanoyl, n-C14:0) → Phosphatidylglycerol (ditetradecanoyl, n-C14:0) + Phosphate | periplasm | - | - | -
Phospholipase A1 (phosphatidylglycerol, n-C14:0) (periplasm) | H2O + Phosphatidylglycerol (ditetradecanoyl, n-C14:0) → 2-Acyl-sn-glycero-3-phosphoglycerol (n-C14:0) + H+ + Tetradecanoate (n-C14:0) | periplasm | - | - | -
Phospholipase A2 (phosphatidylglycerol, n-C14:0) (periplasm) | H2O + Phosphatidylglycerol (ditetradecanoyl, n-C14:0) → 1-Acyl-sn-glycero-3-phosphoglycerol (n-C14:0) + H+ + Tetradecanoate (n-C14:0) | periplasm | - | - | -
Lysophospholipase L1 (2-acylglycerophosphoglycerol, n-C14:0) (periplasm) | 1-Acyl-sn-glycero-3-phosphoglycerol (n-C14:0) + H2O → Glycerophosphoglycerol + H+ + Tetradecanoate (n-C14:0) | periplasm | - | - | -
Phosphatidylglycerol phosphate phosphatase (periplasm, n-C14:1) | H2O + Phosphatidylglycerophosphate (ditetradec-7-enoyl, n-C14:1) → Phosphatidylglycerol (ditetradec-7-enoyl, n-C14:1) + Phosphate | periplasm | - | - | -
Phospholipase A1 (phosphatidylglycerol, n-C14:1) (periplasm) | H2O + Phosphatidylglycerol (ditetradec-7-enoyl, n-C14:1) → 2-Acyl-sn-glycero-3-phosphoglycerol (n-C14:1) + H+ + Tetradecenoate (n-C14:1) | periplasm | - | - | -
Phospholipase A2 (phosphatidylglycerol, n-C14:1) (periplasm) | H2O + Phosphatidylglycerol (ditetradec-7-enoyl, n-C14:1) → 1-Acyl-sn-glycero-3-phosphoglycerol (n-C14:1) + H+ + Tetradecenoate (n-C14:1) | periplasm | - | - | -
Lysophospholipase L1 (2-acylglycerophosphoglycerol, n-C14:1) (periplasm) | 1-Acyl-sn-glycero-3-phosphoglycerol (n-C14:1) + H2O → Glycerophosphoglycerol + H+ + Tetradecenoate (n-C14:1) | periplasm | - | - | -
Phosphatidylglycerol phosphate phosphatase (periplasm, n-C16:0) | H2O + Phosphatidylglycerophosphate (dihexadecanoyl, n-C16:0) → Phosphatidylglycerol (dihexadecanoyl, n-C16:0) + Phosphate | periplasm | 3.1.3.27 | WP_058500897.1 | -
Phospholipase A1 (phosphatidylglycerol, n-C16:0) (periplasm) | H2O + Phosphatidylglycerol (dihexadecanoyl, n-C16:0) → 2-Acyl-sn-glycero-3-phosphoglycerol (n-C16:0) + H+ + Hexadecanoate (n-C16:0) | periplasm | - | - | -
Phospholipase A2 (phosphatidylglycerol, n-C16:0) (periplasm) | H2O + Phosphatidylglycerol (dihexadecanoyl, n-C16:0) → 1-Acyl-sn-glycero-3-phosphoglycerol (n-C16:0) + H+ + Hexadecanoate (n-C16:0) | periplasm | - | - | -
Lysophospholipase L1 (2-acylglycerophosphoglycerol, n-C16:0) (periplasm) | 1-Acyl-sn-glycero-3-phosphoglycerol (n-C16:0) + H2O → Glycerophosphoglycerol + H+ + Hexadecanoate (n-C16:0) | periplasm | - | - | -
Phosphatidylglycerol phosphate phosphatase (periplasm, n-C16:1) | H2O + Phosphatidylglycerophosphate (dihexadec-9-enoyl, n-C16:1) → Phosphatidylglycerol (dihexadec-9-enoyl, n-C16:1) + Phosphate | periplasm | 3.1.3.27 | WP_058500897.1 | -
Phospholipase A1 (phosphatidylglycerol, n-C16:1) (periplasm) | H2O + Phosphatidylglycerol (dihexadec-9-enoyl, n-C16:1) → 2-Acyl-sn-glycero-3-phosphoglycerol (n-C16:1) + H+ + Hexadecenoate (n-C16:1) | periplasm | - | - | -
Phospholipase A2 (phosphatidylglycerol, n-C16:1) (periplasm) | H2O + Phosphatidylglycerol (dihexadec-9-enoyl, n-C16:1) → 1-Acyl-sn-glycero-3-phosphoglycerol (n-C16:1) + H+ + Hexadecenoate (n-C16:1) | periplasm | - | - | -
Lysophospholipase L1 (2-acylglycerophosphoglycerol, n-C16:1) (periplasm) | 1-Acyl-sn-glycero-3-phosphoglycerol (n-C16:1) + H2O → Glycerophosphoglycerol + H+ + Hexadecenoate (n-C16:1) | periplasm | - | - | -
Phosphatidylglycerol phosphate phosphatase (periplasm, n-C18:0) | H2O + Phosphatidylglycerophosphate (dioctadecanoyl, n-C18:0) → Phosphatidylglycerol (dioctadecanoyl, n-C18:0) + Phosphate | periplasm | 3.1.3.27 | WP_058500897.1 | -
Phospholipase A1 (phosphatidylglycerol, n-C18:0) (periplasm) | H2O + Phosphatidylglycerol (dioctadecanoyl, n-C18:0) → 2-Acyl-sn-glycero-3-phosphoglycerol (n-C18:0) + H+ + Octadecanoate (n-C18:0) | periplasm | - | - | -
Phospholipase A2 (phosphatidylglycerol, n-C18:0) (periplasm) | H2O + Phosphatidylglycerol (dioctadecanoyl, n-C18:0) → 1-Acyl-sn-glycero-3-phosphoglycerol (n-C18:0) + H+ + Octadecanoate (n-C18:0) | periplasm | - | - | -
Lysophospholipase L1 (2-acylglycerophosphoglycerol, n-C18:0) (periplasm) | 1-Acyl-sn-glycero-3-phosphoglycerol (n-C18:0) + H2O → Glycerophosphoglycerol + H+ + Octadecanoate (n-C18:0) | periplasm | - | - | -
Phosphatidylglycerol phosphate phosphatase (periplasm, n-C18:1) | H2O + Phosphatidylglycerophosphate (dioctadec-11-enoyl, n-C18:1) → Phosphatidylglycerol (dioctadec-11-enoyl, n-C18:1) + Phosphate | periplasm | 3.1.3.27 | WP_058500897.1 | -
Phospholipase A1 (phosphatidylglycerol, n-C18:1) (periplasm) | H2O + Phosphatidylglycerol (dioctadec-11-enoyl, n-C18:1) → 2-Acyl-sn-glycero-3-phosphoglycerol (n-C18:1) + H+ + Octadecenoate (n-C18:1) | periplasm | - | - | -
Phospholipase A2 (phosphatidylglycerol, n-C18:1) (periplasm) | H2O + Phosphatidylglycerol (dioctadec-11-enoyl, n-C18:1) → 1-Acyl-sn-glycero-3-phosphoglycerol (n-C18:1) + H+ + Octadecenoate (n-C18:1) | periplasm | - | - | -
Lysophospholipase L1 (2-acylglycerophosphoglycerol, n-C18:1) (periplasm) | 1-Acyl-sn-glycero-3-phosphoglycerol (n-C18:1) + H2O → Glycerophosphoglycerol + H+ + Octadecenoate (n-C18:1) | periplasm | - | - | -
Phospholipase A1 (phosphatidylethanolamine, n-C14:0) (periplasm) | H2O + Phosphatidylethanolamine (ditetradecanoyl, n-C14:0) → 2-Acyl-sn-glycero-3-phosphoethanolamine (n-C14:0) + H+ + Tetradecanoate (n-C14:0) | periplasm | - | - | -
Phospholipase A1 (phosphatidylethanolamine, n-C14:1) (periplasm) | H2O + Phosphatidylethanolamine (ditetradec-7-enoyl, n-C14:1) → 2-Acyl-sn-glycero-3-phosphoethanolamine (n-C14:1) + H+ + Tetradecenoate (n-C14:1) | periplasm | - | - | -
Phospholipase A2 (phosphatidate, n-C12:0) (periplasm) | H2O + 1,2-didodecanoyl-sn-glycerol 3-phosphate → 1-dodecanoyl-sn-glycerol 3-phosphate + Dodecanoate (n-C12:0) + H+ | periplasm | 3.1.1.4 | - | -
Lysophospholipase L1 (2-acylglycerophosphotidate, n-C12:0) (periplasm) | 1-dodecanoyl-sn-glycerol 3-phosphate + H2O → Dodecanoate (n-C12:0) + Glycerol 3-phosphate + H+ | periplasm | 3.1.1.5 | - | -
Phospholipase A2 (phosphatidate, n-C14:0) (periplasm) | H2O + 1,2-ditetradecanoyl-sn-glycerol 3-phosphate → 1-tetradecanoyl-sn-glycerol 3-phosphate + H+ + Tetradecanoate (n-C14:0) | periplasm | 3.1.1.4 | - | -
Lysophospholipase L1 (2-acylglycerophosphotidate, n-C14:0) (periplasm) | 1-tetradecanoyl-sn-glycerol 3-phosphate + H2O → Glycerol 3-phosphate + H+ + Tetradecanoate (n-C14:0) | periplasm | 3.1.1.5 | - | -
Phospholipase A2 (phosphatidate, n-C16:0) (periplasm) | H2O + 1,2-dihexadecanoyl-sn-glycerol 3-phosphate → 1-hexadecanoyl-sn-glycerol 3-phosphate + H+ + Hexadecanoate (n-C16:0) | periplasm | 3.1.1.4 | - | -
Lysophospholipase L1 (2-acylglycerophosphotidate, n-C16:0) (periplasm) | 1-hexadecanoyl-sn-glycerol 3-phosphate + H2O → Glycerol 3-phosphate + H+ + Hexadecanoate (n-C16:0) | periplasm | 3.1.1.5 | - | -
Phospholipase A2 (phosphatidate, n-C18:0) (periplasm) | H2O + 1,2-dioctadecanoyl-sn-glycerol 3-phosphate → 1-octadecanoyl-sn-glycerol 3-phosphate + H+ + Octadecanoate (n-C18:0) | periplasm | 3.1.1.4 | - | -
Lysophospholipase L1 (2-acylglycerophosphotidate, n-C18:0) (periplasm) | 1-octadecanoyl-sn-glycerol 3-phosphate + H2O → Glycerol 3-phosphate + H+ + Octadecanoate (n-C18:0) | periplasm | 3.1.1.5 | - | -
Phospholipase A2 (phosphatidate, n-C18:1) (periplasm) | H2O + 1,2-dioctadec-11-enoyl-sn-glycerol 3-phosphate → 1-octadec-11-enoyl-sn-glycerol 3-phosphate + H+ + Octadecenoate (n-C18:1) | periplasm | - | - | -
Lysophospholipase L1 (2-acylglycerophosphotidate, n-C18:1) (periplasm) | 1-octadec-11-enoyl-sn-glycerol 3-phosphate + H2O → Glycerol 3-phosphate + H+ + Octadecenoate (n-C18:1) | periplasm | - | - | -
Phospholipase A2 (phosphatidylethanolamine, n-C12:0) (periplasm) | H2O + Phosphatidylethanolamine (didodecanoyl, n-C12:0) → 1-Acyl-sn-glycero-3-phosphoethanolamine (n-C12:0) + Dodecanoate (n-C12:0) + H+ | periplasm | - | - | -
Lysophospholipase L1 (2-acylglycerophosphoethanolamine, n-C12:0) (periplasm) | 1-Acyl-sn-glycero-3-phosphoethanolamine (n-C12:0) + H2O → Dodecanoate (n-C12:0) + Sn-Glycero-3-phosphoethanolamine + H+ | periplasm | - | - | -
Phospholipase A2 (phosphatidylethanolamine, n-C16:0) (periplasm) | H2O + Phosphatidylethanolamine (dihexadecanoyl, n-C16:0) → 1-Acyl-sn-glycero-3-phosphoethanolamine (n-C16:0) + H+ + Hexadecanoate (n-C16:0) | periplasm | - | - | -
Lysophospholipase L1 (2-acylglycerophosphoethanolamine, n-C16:0) (periplasm) | 1-Acyl-sn-glycero-3-phosphoethanolamine (n-C16:0) + H2O → Sn-Glycero-3-phosphoethanolamine + H+ + Hexadecanoate (n-C16:0) | periplasm | - | - | -
Phospholipase A2 (phosphatidylethanolamine, n-C16:1) (periplasm) | H2O + Phosphatidylethanolamine (dihexadec-9enoyl, n-C16:1) → 1-Acyl-sn-glycero-3-phosphoethanolamine (n-C16:1) + H+ + Hexadecenoate (n-C16:1) | periplasm | - | - | -
Lysophospholipase L1 (2-acylglycerophosphoethanolamine, n-C16:1) (periplasm) | 1-Acyl-sn-glycero-3-phosphoethanolamine (n-C16:1) + H2O → Sn-Glycero-3-phosphoethanolamine + H+ + Hexadecenoate (n-C16:1) | periplasm | - | - | -
Phospholipase A2 (phosphatidylethanolamine, n-C18:0) (periplasm) | H2O + Phosphatidylethanolamine (dioctadecanoyl, n-C18:0) → 1-Acyl-sn-glycero-3-phosphoethanolamine (n-C18:0) + H+ + Octadecanoate (n-C18:0) | periplasm | - | - | -
Lysophospholipase L1 (2-acylglycerophosphoethanolamine, n-C18:0) (periplasm) | 1-Acyl-sn-glycero-3-phosphoethanolamine (n-C18:0) + H2O → Sn-Glycero-3-phosphoethanolamine + H+ + Octadecanoate (n-C18:0) | periplasm | - | - | -
Phospholipase A2 (phosphatidylethanolamine, n-C18:1) (periplasm) | H2O + Phosphatidylethanolamine (dioctadec-11-enoyl, n-C18:1) → 1-Acyl-sn-glycero-3-phosphoethanolamine (n-C18:1) + H+ + Octadecenoate (n-C18:1) | periplasm | - | - | -
Lysophospholipase L1 (2-acylglycerophosphoethanolamine, n-C18:1) (periplasm) | 1-Acyl-sn-glycero-3-phosphoethanolamine (n-C18:1) + H2O → Sn-Glycero-3-phosphoethanolamine + H+ + Octadecenoate (n-C18:1) | periplasm | - | - | -
Sulfite reductase | 5 H+ + 3 NADH + Sulfite → 3 H2O + Hydrogen sulfide + 3 NAD+ | cytosol | - | - | -

Genes: WP_058501711.1, WP_058502352.1, WP_058502356.1, WP_058501602.1, WP_082636585.1, WP_058502900.1, WP_058502516.1, WP_058502697.1, WP_058502618.1, WP_058503063.1, WP_058500897.1, WP_058502669.1, WP_058502683.1, WP_058503058.1, WP_058502932.1

Subsystem: Glycerophospholipid metabolism